Organism: Paramylibacter kogurei. Proteins placed by automatic annotation (unreviewed entries).

Member: glycine hydroxymethyltransferase (EC 2.1.2.1); D-alanine 2-hydroxymethyltransferase (EC 2.1.2.7). Genes: glyA (BFP76_13050, A0A2G5K8Q4)
  (6R)-5,10-methylene-5,6,7,8-tetrahydrofolate + glycine + H2O = (6S)-5,6,7,8-tetrahydrofolate + L-serine [RHEA:15481]
  (6R)-5,10-methylene-5,6,7,8-tetrahydrofolate + D-alanine + H2O = 2-methylserine + (6S)-5,6,7,8-tetrahydrofolate [RHEA:10064]
Member: methylenetetrahydrofolate reductase (NADH) (EC 1.5.1.54); methylenetetrahydrofolate reductase [NAD(P)H] (EC 1.5.1.20). Genes: BFP76_08215 (A0A2G5K229)
  (6S)-5-methyl-5,6,7,8-tetrahydrofolate + NAD(+) = (6R)-5,10-methylene-5,6,7,8-tetrahydrofolate + NADH + H(+) [RHEA:19821]
Member: formate--tetrahydrofolate ligase (EC 6.3.4.3). Genes: fhs (BFP76_01885, A0A2G5K3B5)
  (6S)-5,6,7,8-tetrahydrofolate + formate + ATP = (6R)-10-formyltetrahydrofolate + ADP + phosphate [RHEA:20221]
Member: methylenetetrahydrofolate dehydrogenase (NADP(+)) (EC 1.5.1.5); methenyltetrahydrofolate cyclohydrolase (EC 3.5.4.9). Genes: folD (BFP76_01890, A0A2G5K3B0)
  (6R)-5,10-methylene-5,6,7,8-tetrahydrofolate + NADP(+) = (6R)-5,10-methenyltetrahydrofolate + NADPH [RHEA:22812]
  (6R)-5,10-methenyltetrahydrofolate + H2O = (6R)-10-formyltetrahydrofolate + H(+) [RHEA:23700]

Pathway: tetrahydrofolate interconversion (one-carbon metabolism) in Paramylibacter kogurei.
